MapMan bin: Photosynthesis
Species: Saccharum spontaneum
Database: MapMan bin assignment (PLAZA 5.0)
Identifier: 1
Child terms with annotated genes: Photosynthesis > photophosphorylation (558); Photosynthesis > calvin cycle (124); Photosynthesis > photorespiration (73); Photosynthesis > CAM/C4 photosynthesis (38); Photosynthesis > carbon dioxide-bicarbonate interconversion (35)

Photosynthesis > photophosphorylation (558):
Sspon.02G0028770-2B, Sspon.01G0000550-4D, Sspon.04G0021080-1A, Sspon.02G0039230-3D, Sspon.02G0026480-1A, Sspon.08G0024130-2D, Sspon.02G0035050-1B, Sspon.06G0024380-2C, Sspon.02G0024170-4D, Sspon.04G0021080-2B, Sspon.04G0021090-2D, Sspon.06G0020980-2C, Sspon.03G0018130-1P, Sspon.02G0004920-3D, Sspon.01G0000550-1A, Sspon.06G0004980-2B, Sspon.01G0022760-3C, Sspon.01G0029400-1A, Sspon.01G0008990-2B, Sspon.03G0002090-1P, Sspon.03G0009200-3D, Sspon.02G0035080-1P, Sspon.02G0014850-2B, Sspon.03G0009200-1A, Sspon.05G0025550-1B,
Sspon.08G0000400-1A, Sspon.02G0004520-2B, Sspon.07G0019830-4D, Sspon.04G0035390-1D, Sspon.05G0010200-3C, Sspon.07G0019830-3C, Sspon.03G0029620-2C, Sspon.01G0038250-1P, Sspon.08G0024590-1B, Sspon.02G0024170-2B, Sspon.01G0003190-3C, Sspon.01G0022760-4D, Sspon.01G0028850-3C, Sspon.02G0035900-1B, Sspon.01G0031930-1A, Sspon.02G0024160-3C, Sspon.07G0019870-3C, Sspon.01G0028690-1A, Sspon.05G0001360-2P, Sspon.02G0035900-2D, Sspon.06G0005960-2C, Sspon.03G0004160-2B, Sspon.01G0035200-2C, Sspon.04G0019800-2B, Sspon.01G0052110-1C,
Sspon.07G0000840-1A, Sspon.04G0004250-2C, Sspon.03G0004670-1A, Sspon.03G0005160-1A, Sspon.02G0042610-1P, Sspon.02G0006040-3C, Sspon.08G0011150-2B, Sspon.04G0010260-1A, Sspon.03G0027660-1B, Sspon.01G0042600-1B, Sspon.02G0007370-1A, Sspon.03G0002230-2B, Sspon.07G0019830-2B, Sspon.02G0023520-4D, Sspon.03G0014380-3C, Sspon.04G0007470-1A, Sspon.04G0020370-1A, Sspon.01G0028690-2B, Sspon.01G0025450-1A, Sspon.08G0011150-3C, Sspon.02G0035090-2D, Sspon.01G0042600-3D, Sspon.06G0021670-2D, Sspon.03G0030400-1B, Sspon.02G0006040-2B,
Sspon.01G0047440-1P, Sspon.01G0028850-4D, Sspon.05G0003190-3C, Sspon.05G0013040-2C, Sspon.01G0000550-2B, Sspon.02G0035090-1B, Sspon.05G0025550-1T, Sspon.04G0009750-4D, Sspon.04G0020370-2B, Sspon.01G0049520-1B, Sspon.04G0019460-2B, Sspon.06G0007050-2B, Sspon.06G0017390-1A, Sspon.05G0013040-3D, Sspon.05G0006980-1A, Sspon.01G0029400-3D, Sspon.07G0008360-2B, Sspon.08G0024130-1P, Sspon.07G0002890-1P, Sspon.06G0013410-1A, Sspon.08G0001940-2P, Sspon.03G0027660-2C, Sspon.07G0010360-3D, Sspon.03G0012470-2B, Sspon.05G0036730-1D,
Sspon.02G0027410-1A, Sspon.02G0001200-1P, Sspon.01G0035200-1B, Sspon.03G0004160-3C, Sspon.08G0000880-4D, Sspon.02G0035090-1P, Sspon.08G0011150-1A, Sspon.02G0013190-4D, Sspon.07G0002040-3C, Sspon.08G0010350-1T, Sspon.03G0012260-1A, Sspon.02G0023770-3D, Sspon.03G0002230-3P, Sspon.08G0024420-2D, Sspon.03G0021760-4D, Sspon.05G0012510-4D, Sspon.04G0034020-1C, Sspon.08G0000050-3C, Sspon.05G0011960-3D, Sspon.02G0028770-1A, Sspon.01G0006560-1A, Sspon.02G0034140-2C, Sspon.03G0018130-1A, Sspon.08G0000050-2B, Sspon.02G0028770-3D,
Sspon.06G0013400-1T, Sspon.03G0001240-2B, Sspon.05G0011960-2C, Sspon.01G0000550-3C, Sspon.07G0005540-1A, Sspon.03G0012260-2B, Sspon.04G0009750-3C, Sspon.03G0000170-2C, Sspon.02G0023520-2P, Sspon.06G0007050-3C, Sspon.05G0001060-2C, Sspon.04G0026940-3D, Sspon.02G0024170-3C, Sspon.02G0029360-1A, Sspon.05G0016910-2B, Sspon.03G0005750-2D, Sspon.03G0025860-1B, Sspon.08G0017860-2D, Sspon.01G0050070-1B, Sspon.08G0003020-1A, Sspon.01G0049980-1B, Sspon.07G0010360-2B, Sspon.06G0017390-2B, Sspon.05G0001060-1A, Sspon.05G0022510-2D,
Sspon.03G0033420-1B, Sspon.07G0002330-1P, Sspon.01G0006560-2B, Sspon.02G0014850-1A, Sspon.01G0033710-3D, Sspon.03G0025850-3D, Sspon.02G0019040-2D, Sspon.07G0002330-1A, Sspon.08G0024130-1B, Sspon.07G0014720-1A, Sspon.05G0013040-1A, Sspon.05G0010090-2B, Sspon.07G0005540-1P, Sspon.06G0009590-3D, Sspon.02G0036480-2C, Sspon.05G0022510-1P, Sspon.02G0035080-1B, Sspon.06G0012480-1A, Sspon.01G0008990-1A, Sspon.02G0023520-1P, Sspon.01G0008510-1P, Sspon.08G0001940-3P, Sspon.02G0026360-1A, Sspon.03G0004160-4D, Sspon.07G0014680-1A,
Sspon.07G0005640-2C, Sspon.02G0042060-1B, Sspon.02G0006740-1P, Sspon.02G0036200-2D, Sspon.07G0023600-1B, Sspon.05G0020000-1A, Sspon.08G0024380-2D, Sspon.07G0025960-2C, Sspon.02G0035050-2D, Sspon.07G0000840-2D, Sspon.08G0001940-1P, Sspon.01G0022760-2B, Sspon.05G0022510-1B, Sspon.08G0000050-1P, Sspon.06G0020740-3D, Sspon.06G0007050-1A, Sspon.05G0003190-4D, Sspon.03G0001240-1P, Sspon.05G0016910-1A, Sspon.07G0002890-2B, Sspon.02G0023510-3D, Sspon.02G0024160-1A, Sspon.07G0002040-4D, Sspon.04G0008900-2B, Sspon.08G0000210-1P,
Sspon.02G0004520-1A, Sspon.04G0010260-2C, Sspon.01G0048320-1B, Sspon.03G0012260-3C, Sspon.05G0034610-2D, Sspon.01G0000550-1T, Sspon.01G0035200-3D, Sspon.03G0014380-2B, Sspon.08G0000210-2P, Sspon.01G0028240-1A, Sspon.04G0017340-1A, Sspon.02G0026480-2B, Sspon.03G0033420-2C, Sspon.07G0019870-2B, Sspon.08G0006010-2B, Sspon.02G0011890-4D, Sspon.08G0003020-2B, Sspon.01G0049520-1P, Sspon.05G0003190-2B, Sspon.02G0014890-1A, Sspon.06G0009890-1A, Sspon.08G0003020-1P, Sspon.02G0006750-1A, Sspon.05G0003190-1A, Sspon.01G0052110-1P,
Sspon.08G0003020-3C, Sspon.02G0023520-3P, Sspon.05G0011800-4D, Sspon.03G0025850-1B, Sspon.01G0000990-2B, Sspon.01G0031930-2B, Sspon.03G0005160-2D, Sspon.03G0014380-1P, Sspon.04G0020370-3D, Sspon.02G0029360-3D, Sspon.02G0004520-3C, Sspon.01G0003190-1A, Sspon.05G0016170-2B, Sspon.03G0030400-1P, Sspon.03G0002230-1P, Sspon.05G0010090-4D, Sspon.05G0010200-2B, Sspon.06G0007870-1A, Sspon.01G0049520-1T, Sspon.04G0029450-1B, Sspon.01G0042000-2C, Sspon.01G0031930-3D, Sspon.06G0007870-1P, Sspon.07G0002040-2B, Sspon.08G0006010-4D,
Sspon.01G0000990-1A, Sspon.04G0003540-1A, Sspon.02G0014890-4D, Sspon.04G0032490-2D, Sspon.05G0006250-2B, Sspon.03G0039500-1C, Sspon.06G0014720-3D, Sspon.05G0025550-2C, Sspon.07G0016410-2B, Sspon.02G0013190-1A, Sspon.06G0019750-1B, Sspon.02G0039230-2C, Sspon.03G0026930-1B, Sspon.01G0001870-1A, Sspon.08G0006010-1A, Sspon.06G0013400-3C, Sspon.03G0025850-1P, Sspon.06G0014720-1A, Sspon.02G0007370-2C, Sspon.03G0026180-3D, Sspon.06G0013400-4D, Sspon.05G0010090-1A, Sspon.03G0000170-1A, Sspon.03G0032740-1B, Sspon.06G0014720-2B,
Sspon.06G0017390-4D, Sspon.08G0024380-1B, Sspon.03G0021760-3C, Sspon.02G0006040-4D, Sspon.03G0025850-2P, Sspon.05G0016910-3C, Sspon.04G0002750-2B, Sspon.03G0041240-1C, Sspon.03G0041240-2D, Sspon.06G0020740-2C, Sspon.08G0000400-2B, Sspon.08G0000210-2C, Sspon.05G0001360-1P, Sspon.04G0024220-2D, Sspon.08G0000400-1P, Sspon.02G0023510-2B, Sspon.05G0010200-1A, Sspon.03G0026180-2C, Sspon.06G0007870-2B, Sspon.04G0003540-2C, Sspon.06G0024380-3D, Sspon.04G0008900-3D, Sspon.06G0019750-2D, Sspon.01G0001300-4D, Sspon.03G0009200-2C,
Sspon.02G0042610-2C, Sspon.08G0024590-2D, Sspon.03G0005750-1P, Sspon.08G0001940-3C, Sspon.06G0012480-2B, Sspon.03G0026050-1B, Sspon.03G0004670-2B, Sspon.02G0014890-2B, Sspon.04G0003270-1A, Sspon.01G0033530-1P, Sspon.02G0020360-3C, Sspon.07G0023600-2C, Sspon.06G0005960-3D, Sspon.02G0036200-1B, Sspon.03G0012470-1A, Sspon.06G0005960-1A, Sspon.01G0049100-1B, Sspon.08G0010350-1P, Sspon.02G0016930-2B, Sspon.06G0020980-3D, Sspon.03G0026050-3D, Sspon.05G0022110-1P, Sspon.05G0014970-1A, Sspon.01G0049090-1T, Sspon.06G0000700-1A,
Sspon.01G0031930-1P, Sspon.06G0014720-1P, Sspon.02G0012600-2B, Sspon.07G0001760-2B, Sspon.01G0008400-1A, Sspon.01G0047440-1T, Sspon.07G0025960-1B, Sspon.01G0033710-2P, Sspon.08G0011150-4D, Sspon.02G0035910-2D, Sspon.07G0033260-1C, Sspon.02G0018310-1A, Sspon.01G0003190-2B, Sspon.01G0000990-3C, Sspon.03G0021760-2B, Sspon.04G0022660-1B, Sspon.04G0010260-1P, Sspon.06G0024380-1B, Sspon.02G0027410-2B, Sspon.06G0020740-1B, Sspon.02G0001200-2D, Sspon.04G0004240-3D, Sspon.02G0011900-1A, Sspon.02G0035910-1B, Sspon.01G0038250-2D,
Sspon.07G0002330-2B, Sspon.01G0042600-2C, Sspon.01G0010100-2B, Sspon.05G0011800-2B, Sspon.03G0014380-1A, Sspon.08G0024420-1P, Sspon.01G0007240-2B, Sspon.08G0000880-1A, Sspon.03G0002090-3D, Sspon.01G0053390-1C, Sspon.06G0001120-1A, Sspon.01G0029400-2B, Sspon.02G0024170-1A, Sspon.03G0018130-3C, Sspon.02G0019880-3C, Sspon.05G0006980-2C, Sspon.05G0001060-1P, Sspon.03G0026050-2C, Sspon.01G0049090-2P, Sspon.03G0039500-2D, Sspon.01G0010100-1P, Sspon.02G0023770-1A, Sspon.03G0039500-1P, Sspon.01G0003190-1P, Sspon.01G0001870-2B,
Sspon.04G0010260-3D, Sspon.03G0004160-1A, Sspon.05G0010090-3C, Sspon.02G0028770-1P, Sspon.06G0021670-1B, Sspon.02G0027410-3C, Sspon.03G0021760-1A, Sspon.08G0001930-3D, Sspon.08G0000880-3C, Sspon.06G0009590-2B, Sspon.02G0042610-1B, Sspon.04G0032490-1C, Sspon.02G0027400-1A, Sspon.08G0006010-3C, Sspon.01G0010100-3D, Sspon.06G0004980-3C, Sspon.07G0008360-1P, Sspon.07G0005640-3D, Sspon.03G0027070-1B, Sspon.02G0013950-1A, Sspon.05G0016910-4D, Sspon.01G0022760-1A, Sspon.01G0013520-1A, Sspon.01G0047440-2C, Sspon.07G0019870-1A,
Sspon.05G0014970-2B, Sspon.03G0033420-1P, Sspon.03G0002230-1A, Sspon.08G0017860-1B, Sspon.01G0028850-2B, Sspon.02G0018310-3C, Sspon.04G0019800-1A, Sspon.05G0001360-1A, Sspon.06G0004980-1A, Sspon.02G0004520-4D, Sspon.02G0023520-3C, Sspon.02G0006740-2D, Sspon.02G0014890-3C, Sspon.02G0019880-1A, Sspon.04G0022190-3D, Sspon.04G0024220-1B, Sspon.06G0013400-2B, Sspon.01G0056660-1C, Sspon.03G0018120-2B, Sspon.05G0014970-3C, Sspon.08G0001940-4D, Sspon.05G0012510-3C, Sspon.03G0032740-2C, Sspon.01G0025450-2B, Sspon.02G0000200-1A,
Sspon.04G0003380-2C, Sspon.02G0034140-1B, Sspon.01G0001870-3D, Sspon.08G0010350-2B, Sspon.02G0050640-1C, Sspon.03G0005750-1A, Sspon.04G0008500-3D, Sspon.05G0006250-3C, Sspon.06G0017390-3C, Sspon.02G0035080-2D, Sspon.05G0020000-2C, Sspon.01G0049520-2D, Sspon.05G0001060-3D, Sspon.02G0006740-1A, Sspon.01G0001300-3C, Sspon.06G0000700-2B, Sspon.03G0002240-3D, Sspon.05G0024280-3D, Sspon.05G0012510-1A, Sspon.03G0000170-3D, Sspon.01G0029400-1T, Sspon.02G0012600-1A, Sspon.04G0002750-3D, Sspon.04G0009750-2B, Sspon.07G0014680-2D,
Sspon.02G0029360-2C, Sspon.01G0033530-1A, Sspon.04G0029450-1P, Sspon.05G0022110-1B, Sspon.07G0008360-1A, Sspon.07G0019870-1P, Sspon.05G0006250-1A, Sspon.01G0028690-1P, Sspon.03G0030400-2C, Sspon.01G0013520-2C, Sspon.06G0010510-1A, Sspon.02G0019880-2B, Sspon.03G0002090-1A, Sspon.01G0047440-3D, Sspon.07G0016410-1P, Sspon.08G0006010-1T, Sspon.01G0033710-1A, Sspon.01G0001300-1A, Sspon.01G0033710-2B, Sspon.04G0026940-1B, Sspon.01G0028850-1P, Sspon.02G0023770-2C, Sspon.03G0001240-1A, Sspon.05G0011800-3C, Sspon.07G0002040-1A,
Sspon.04G0019470-2D, Sspon.02G0023520-2B, Sspon.01G0006560-3C, Sspon.05G0025780-2C, Sspon.06G0004980-4D, Sspon.03G0025470-1A, Sspon.01G0000990-4D, Sspon.02G0023510-1A, Sspon.04G0008900-1A, Sspon.02G0016930-1A, Sspon.02G0007440-4D, Sspon.01G0042000-1B, Sspon.06G0009590-1A, Sspon.01G0048320-2D, Sspon.03G0026930-2C, Sspon.01G0033530-2D, Sspon.03G0018130-2B, Sspon.08G0001940-1A, Sspon.05G0022750-1B, Sspon.05G0001360-2D, Sspon.02G0027400-3C, Sspon.04G0003270-3C, Sspon.02G0001200-1A, Sspon.01G0024600-2C, Sspon.07G0019830-1A,
Sspon.05G0011800-1P, Sspon.01G0010100-1A, Sspon.07G0025960-3D, Sspon.04G0019470-1A, Sspon.03G0027070-2C, Sspon.07G0016410-3C, Sspon.05G0011960-1A, Sspon.06G0007050-4D, Sspon.08G0001940-2B, Sspon.02G0019040-1A, Sspon.08G0010350-1A, Sspon.04G0004250-1A, Sspon.07G0014720-1P, Sspon.06G0020980-1B, Sspon.05G0011800-1A, Sspon.04G0003380-1A, Sspon.02G0014850-3C, Sspon.01G0033710-1P, Sspon.01G0006560-4D, Sspon.02G0011900-2C, Sspon.02G0024160-2B, Sspon.05G0022750-2D, Sspon.05G0010200-4D, Sspon.03G0002090-2C, Sspon.03G0041250-1C,
Sspon.07G0001760-1A, Sspon.08G0000400-3C, Sspon.02G0007440-2B, Sspon.01G0025450-3C, Sspon.02G0020360-2B, Sspon.02G0019880-4D, Sspon.02G0014850-4D, Sspon.02G0012600-3D, Sspon.08G0000050-1A, Sspon.08G0024420-1B, Sspon.06G0007870-3C, Sspon.02G0004920-2B, Sspon.02G0027400-2B, Sspon.02G0020360-4D, Sspon.05G0022110-2D, Sspon.04G0009750-1A, Sspon.03G0025850-2C, Sspon.01G0024600-1A, Sspon.03G0032740-3D, Sspon.04G0003380-3D, Sspon.02G0020360-1A, Sspon.05G0016170-1A, Sspon.03G0002230-3C, Sspon.04G0021090-1A, Sspon.07G0005640-1A,
Sspon.05G0006980-3D, Sspon.08G0000210-1A, Sspon.02G0036480-1B, Sspon.08G0010350-3D, Sspon.04G0002750-1A, Sspon.07G0033260-1P, Sspon.07G0005550-1P, Sspon.01G0028850-1A

Photosynthesis > calvin cycle (124):
- Sspon.07G0019260-1A
- Sspon.08G0022500-3D
- Sspon.05G0019600-2B
- Sspon.01G0014920-3C
- Sspon.07G0010360-2B
- Sspon.03G0004290-3C
- Sspon.05G0029850-1B
- Sspon.03G0004290-2B
- Sspon.02G0009220-1A
- Sspon.05G0000680-2D
- Sspon.05G0019610-1A
- Sspon.07G0011900-1A
- Sspon.04G0021080-1A
- Sspon.02G0037970-3D
- Sspon.06G0012620-2B
- Sspon.02G0013970-2C
- Sspon.01G0014920-4D
- Sspon.06G0027830-2C
- Sspon.03G0037730-1C
- Sspon.05G0029850-2C
- Sspon.06G0014420-2B
- Sspon.06G0014420-1A
- Sspon.06G0028910-1C
- Sspon.05G0019600-3D
- Sspon.05G0018310-3C
- Sspon.08G0024130-1B
- Sspon.02G0037250-1B
- Sspon.02G0019040-2D
- Sspon.01G0014920-1A
- Sspon.07G0019260-3D
- Sspon.01G0006560-2B
- Sspon.04G0002180-2D
- Sspon.06G0012620-3C
- Sspon.02G0019040-1A
- Sspon.07G0019260-2C
- Sspon.08G0022480-2C
- Sspon.02G0009220-4D
- Sspon.01G0033710-3D
- Sspon.01G0030800-2D
- Sspon.01G0031600-1A
- Sspon.08G0022490-1B
- Sspon.05G0004110-2C
- Sspon.02G0023550-3D
- Sspon.08G0022480-1B
- Sspon.04G0021090-2D
- Sspon.02G0014840-1A
- Sspon.06G0006260-2B
- Sspon.07G0011900-4D
- Sspon.05G0030200-1B
- Sspon.08G0024130-2D
- Sspon.04G0002180-1P
- Sspon.04G0002180-1A
- Sspon.07G0011900-2B
- Sspon.01G0051520-1C
- Sspon.02G0037970-1B
- Sspon.01G0001790-3D
- Sspon.01G0001790-2B
- Sspon.01G0033710-1P
- Sspon.06G0036110-1D
- Sspon.05G0019610-2D
- Sspon.03G0029410-2D
- Sspon.05G0018310-2B
- Sspon.05G0018310-1P
- Sspon.07G0011900-1T
- Sspon.02G0004800-2D
- Sspon.05G0004110-1A
- Sspon.04G0005710-2B
- Sspon.05G0032580-2D
- Sspon.06G0006260-3D
- Sspon.01G0006560-3C
- Sspon.06G0012620-4D
- Sspon.05G0000680-1A
- Sspon.07G0010360-3D
- Sspon.01G0031600-2B
- Sspon.02G0009220-2B
- Sspon.02G0013970-1A
- Sspon.02G0023550-1A
- Sspon.04G0021090-1A
- Sspon.07G0014170-1A
- Sspon.07G0014170-2B
- Sspon.02G0023550-2B
- Sspon.01G0031600-3D
- Sspon.07G0014170-3C
- Sspon.08G0024130-1P
- Sspon.01G0001790-1A
- Sspon.08G0016220-1T
- Sspon.05G0018310-1A
- Sspon.02G0050640-1C
- Sspon.03G0029410-1B
- Sspon.02G0004800-1A
- Sspon.02G0013970-1T
- Sspon.06G0007800-2C
- Sspon.02G0009220-3C
- Sspon.04G0017470-2D
- Sspon.01G0030800-1A
- Sspon.05G0019600-1A
- Sspon.02G0037970-2C
- Sspon.06G0014420-4D
- Sspon.01G0001790-1P
- Sspon.01G0033710-2P
- Sspon.01G0006560-1A
- Sspon.04G0021080-2B
- Sspon.01G0051520-2D
- Sspon.05G0013470-1A
- Sspon.01G0016520-1A
- Sspon.06G0006260-1A
- Sspon.04G0017470-1A
- Sspon.01G0033710-1A
- Sspon.06G0006260-1P
- Sspon.02G0004800-1P
- Sspon.02G0014840-1P
- Sspon.01G0033710-2B
- Sspon.03G0018970-1A
- Sspon.03G0004290-1P
- Sspon.05G0004110-3D
- Sspon.06G0027830-1B
- Sspon.08G0016220-1A
- Sspon.01G0006560-4D
- Sspon.05G0029850-3D
- Sspon.01G0014920-2B
- Sspon.05G0032580-1C
- Sspon.06G0014420-3C
- Sspon.07G0011900-3C
- Sspon.06G0027830-3D

Photosynthesis > photorespiration (73):
Sspon.01G0015410-1A Sspon.01G0015410-1P Sspon.01G0015410-2B Sspon.01G0015410-3D Sspon.01G0017110-1A Sspon.01G0017110-1P Sspon.01G0017110-2B Sspon.01G0029730-1A Sspon.01G0029730-1P Sspon.01G0029730-2C Sspon.01G0033390-1A Sspon.01G0033390-1P Sspon.01G0033390-2D Sspon.02G0018340-1A Sspon.02G0018340-2B Sspon.02G0018340-3C Sspon.02G0018340-4D Sspon.02G0029860-1A Sspon.02G0029860-2B Sspon.02G0029860-3C Sspon.02G0029860-4D Sspon.02G0042480-1B Sspon.02G0042480-2D Sspon.03G0014960-1A Sspon.03G0014960-1P
Sspon.03G0014960-2B Sspon.03G0014960-3C Sspon.03G0029060-1B Sspon.03G0029060-2C Sspon.03G0047420-1D Sspon.04G0030170-1B Sspon.04G0030170-2D Sspon.05G0002990-1A Sspon.05G0002990-1P Sspon.05G0002990-2B Sspon.05G0002990-3D Sspon.05G0008170-1A Sspon.05G0008170-2C Sspon.05G0008170-3D Sspon.05G0014730-1A Sspon.05G0014730-2C Sspon.05G0015130-1A Sspon.05G0015130-2B Sspon.05G0015130-3C Sspon.05G0015140-1A Sspon.05G0015140-2B Sspon.05G0015170-1A Sspon.05G0015170-2B Sspon.05G0015170-3C Sspon.05G0015170-4D
Sspon.05G0015180-1A Sspon.05G0015190-2B Sspon.05G0015190-4D Sspon.05G0030840-1C Sspon.05G0030840-2D Sspon.05G0038880-1D Sspon.05G0038890-1D Sspon.05G0038970-1D Sspon.06G0001420-1A Sspon.06G0001420-1P Sspon.06G0001420-2B Sspon.06G0001420-2P Sspon.06G0001420-3C Sspon.06G0001420-4D Sspon.06G0013830-2B Sspon.06G0019520-1B Sspon.07G0016270-1A Sspon.07G0016270-2B Sspon.07G0016270-3C Sspon.07G0018610-1A Sspon.07G0019790-1A Sspon.07G0019790-2B Sspon.07G0019790-3C

Photosynthesis > CAM/C4 photosynthesis (38):
Sspon.01G0019480-1A, Sspon.01G0019480-1P, Sspon.01G0019480-2B, Sspon.01G0019480-4D, Sspon.01G0043930-1B, Sspon.02G0016740-1A, Sspon.02G0016740-1P, Sspon.02G0016740-1T, Sspon.02G0016740-2B, Sspon.02G0016740-3C, Sspon.02G0016740-4D, Sspon.03G0018760-1A, Sspon.03G0018760-2B, Sspon.03G0018760-3C, Sspon.03G0018760-4D, Sspon.03G0031100-1B, Sspon.03G0031100-1T, Sspon.03G0031100-2C, Sspon.03G0031100-3D, Sspon.04G0001030-2C, Sspon.04G0001030-3D, Sspon.04G0014380-1A, Sspon.04G0014380-2C, Sspon.04G0014380-3D, Sspon.04G0024430-1B,
Sspon.05G0005800-1A, Sspon.05G0005800-2D, Sspon.05G0024530-1B, Sspon.05G0024530-2C, Sspon.05G0024530-3D, Sspon.06G0007310-1A, Sspon.06G0007310-2B, Sspon.06G0007310-3C, Sspon.06G0007310-4D, Sspon.06G0029640-1C, Sspon.08G0020640-1B, Sspon.08G0020640-1P, Sspon.08G0020640-2D

Photosynthesis > carbon dioxide-bicarbonate interconversion (35):
- Sspon.05G0011990-3C
- Sspon.06G0004890-1A
- Sspon.06G0021320-1B
- Sspon.06G0021300-1B
- Sspon.06G0004890-1P
- Sspon.05G0019410-3C
- Sspon.02G0012970-1A
- Sspon.02G0013420-3C
- Sspon.04G0010850-3D
- Sspon.06G0021320-2C
- Sspon.06G0021280-1B
- Sspon.04G0010850-1A
- Sspon.06G0004890-2B
- Sspon.06G0004920-1A
- Sspon.05G0019410-4D
- Sspon.05G0019410-2B
- Sspon.02G0012970-2B
- Sspon.06G0021320-3D
- Sspon.05G0011990-2B
- Sspon.03G0032120-3D
- Sspon.03G0032130-1B
- Sspon.05G0019410-1A
- Sspon.03G0032130-2C
- Sspon.06G0021270-1B
- Sspon.06G0021270-3D
- Sspon.02G0013420-1A
- Sspon.06G0004890-3C
- Sspon.03G0032120-1B
- Sspon.06G0021320-1P
- Sspon.05G0011990-1A
- Sspon.06G0033380-1D
- Sspon.02G0013420-2B
- Sspon.05G0011990-4D
- Sspon.06G0021280-2C
- Sspon.06G0004890-4D
